Path2Models BMID000000140930: Steroid biosynthesis
Organism: Volvox carteri f. nagariensis
18 reactions and 11 genes.
The model assigns no subsystems; reactions are grouped by the KEGG pathway of their KEGG reaction, so a group may be only a fragment of its pathway. Arrows are two-way because the pipeline did not curate directions.

1. R07486 (MNXR17337_i), EC 1.14.21.6, 1.3.3.-
   2 H(+) + 5-dehydroavenasterol ⇌ avenasterol  (intracellular)
   Genes: VOLCADRAFT_81225
   KEGG R07486

2. 5alpha-cholest-7-en-3beta-ol, NADH:oxygen 5-oxidoreductase (MNXR15305_i), EC 1.14.21.6
   2 H2O + cholesta-5,7-dien-3beta-ol + NAD(+) ⇌ H(+) + NADH(2-) + dioxygen + 5alpha-cholest-7-en-3beta-ol  (intracellular)
   Genes: VOLCADRAFT_81225
   KEGG R03310

3. 5alpha-cholest-7-en-3beta-ol, NADPH:oxygen 5-oxidoreductase (MNXR3339_i), EC 1.14.21.6, 1.3.3.2
   2 H2O + NADP(+) + cholesta-5,7-dien-3beta-ol ⇌ H(+) + dioxygen + NADPH + 5alpha-cholest-7-en-3beta-ol  (intracellular)
   Genes: VOLCADRAFT_81225
   KEGG R07215

4. sterol,NADPH:oxygen oxidoreductase (14-methyl cleaving) (MNXR33163_i), EC 1.14.13.70
   4 H2O + formate + 3 NADP(+) + 4α-methyl-5α-ergosta-8,14,24(28)-trien-3β-ol ⇌ 2 H(+) + obtusifoliol + 3 dioxygen + 3 NADPH  (intracellular)
   Genes: VOLCADRAFT_72667
   KEGG R05731

5. Cycloeucalenol lyase (cyclopropane-decyclizing) (MNXR6763_i), EC 5.5.1.9
   cycloeucalenol ⇌ obtusifoliol  (intracellular)
   Genes: VOLCADRAFT_109265
   KEGG R03775

6. Lanosterol,NADPH:oxygen oxidoreductase (14-methyl cleaving) (MNXR3255_i), EC 1.14.13.70
   2 H(+) + 3 dioxygen + lanosterol + 3 NADPH ⇌ 4,4-dimethyl-5alpha-cholesta-8,14,24-trien-3beta-ol + 4 H2O + formate + 3 NADP(+)  (intracellular)
   Genes: VOLCADRAFT_72667
   KEGG R05640

7. 4,4-dimethyl-5a-cholesta-8,24-dien-3b-ol:NADP+ D14-oxidoreductase (MNXR1000_i), EC 1.3.1.70
   H(+) + 4,4-dimethyl-5alpha-cholesta-8,14,24-trien-3beta-ol + NADPH ⇌ NADP(+) + 14-demethyllanosterol  (intracellular)
   Genes: VOLCADRAFT_75039
   KEGG R05639

8. 5alpha-cholest-7-en-3beta-ol, NAD(P)H:oxygen 5-oxidoreductase (MNXR60425_i), EC 1.14.21.6
   H(+) + ergosta-5,7,24(28)-trien-3beta-ol + NADPH ⇌ NADP(+) + episterol  (intracellular)
   Genes: VOLCADRAFT_81225
   KEGG R07505

9. R07491 (MNXR60422_i), EC 1.14.21.6
   episterol ⇌ ergosta-5,7,24(28)-trien-3beta-ol  (intracellular)
   Genes: VOLCADRAFT_81225
   KEGG R07491

10. R07483 (MNXR34688_i), EC 1.3.1.70
   H(+) + NADPH + 4α-methyl-5α-ergosta-8,14,24(28)-trien-3β-ol ⇌ NADP(+) + 4α-methyl-5α-ergosta-8,24-dien-3β-ol  (intracellular)
   Genes: VOLCADRAFT_75039
   KEGG R07483

11. R07494 (MNXR60423_i), EC 1.1.1.170
   CO(2) + 3-dehydro-4-methylzymosterol + NADPH ⇌ 4α-carboxy-4β-methyl-5α-cholesta-8,24-dien-3β-ol + NADP(+)  (intracellular)
   Genes: VOLCADRAFT_79975
   KEGG R07494

12. presqualene-diphosphate diphosphate-lyase (reducing, squalene-forming) (MNXR8602_i), EC 1.3.1.-, 1.3.1.96, 2.5.1.21
   H(+) + presqualene diphosphate + NADPH ⇌ diphosphate(3-) + squalene + NADP(+)  (intracellular)
   Genes: VOLCADRAFT_79344
   KEGG R02872

13. squalene,NADPH:oxygen oxidoreductase (2,3-epoxidizing) (MNXR4898_i), EC 1.14.13.132, 1.14.99.7
   H(+) + squalene + dioxygen + NADPH ⇌ (S)-2,3-epoxysqualene + H2O + NADP(+)  (intracellular)
   Genes: VOLCADRAFT_74714
   KEGG R02874

14. (S)-2,3-Epoxysqualene mutase (cyclizing, cycloartenol-forming) (MNXR6717_i), EC 5.4.99.8
   (S)-2,3-epoxysqualene ⇌ cycloartenol  (intracellular)
   Genes: VOLCADRAFT_96220
   KEGG R03200

15. farnesyl-diphosphate:farnesyl-diphosphate farnesyltransferase (MNXR59177_i), EC 2.5.1.-, 2.5.1.103, 2.5.1.21, 2.5.1.96
   2 Farnesyl diphosphate ⇌ diphosphate(3-) + presqualene diphosphate  (intracellular)
   Genes: VOLCADRAFT_79344
   KEGG R00702

16. S-adenosyl-L-methionine:24-methylenelophenol C-methyltransferase (MNXR7125_i), EC 2.1.1.143
   H(+) + S-adenosyl-L-homocysteine + (Z)-24-ethylidenelophenol ⇌ S-adenosyl-L-methionine + 24-methylidenelophenol  (intracellular)
   Genes: VOLCADRAFT_103647
   KEGG R05776

17. R07489 (MNXR17339_i)
   sitosterol ⇌ phytosterol  (intracellular)
   Genes: VOLCADRAFT_68965
   KEGG R07489

18. cholesterol ester acylhydrolase (MNXR5711_i), EC 3.1.1.13
   H2O + cholesterol ester ⇌ cholesterol + fatty acid anion  (intracellular)
   Genes: VOLCADRAFT_117294
   KEGG R01462